Organism: Paenibacillus ginsengarvi. Proteins placed by automatic annotation (unreviewed entries).

Sub-pathway: iminoaspartate from L-aspartate (oxidase route)
Step 1 of 1: L-aspartate oxidase (EC 1.4.3.16). Genes: nadB (D7M11_32160, A0A3B0B2H6)
  L-aspartate + O2 = iminosuccinate + H2O2 [RHEA:25876]

Sub-pathway: nicotinate D-ribonucleotide from nicotinate
Step 1 of 1: nicotinate phosphoribosyltransferase (EC 6.3.4.21). Genes: D7M11_24400 (A0A3B0BXW9)
  5-phospho-alpha-D-ribose 1-diphosphate + nicotinate + ATP + H2O = nicotinate beta-D-ribonucleotide + ADP + phosphate + diphosphate [RHEA:36163]

Sub-pathway: quinolinate from iminoaspartate
Step 1 of 1: quinolinate synthase (EC 2.5.1.72). Genes: nadA (D7M11_32155, A0A3B0B1T7)
  iminosuccinate + dihydroxyacetone phosphate = quinolinate + phosphate + 2 H2O + H(+) [RHEA:25888]

Sub-pathway: nicotinate D-ribonucleotide from quinolinate
Step 1 of 1: nicotinate-nucleotide diphosphorylase (carboxylating) (EC 2.4.2.19). Genes: nadC (D7M11_32165, A0A3B0AZT1)
  nicotinate beta-D-ribonucleotide + CO2 + diphosphate = quinolinate + 5-phospho-alpha-D-ribose 1-diphosphate + 2 H(+) [RHEA:12733]

Sub-pathway: deamido-NAD(+) from nicotinate D-ribonucleotide
Step 1 of 1: nicotinate-nucleotide adenylyltransferase (EC 2.7.7.18). Genes: nadD (D7M11_22050, A0A3B0C3Z9)
  nicotinate beta-D-ribonucleotide + ATP + H(+) = deamido-NAD(+) + diphosphate [RHEA:22860]

Sub-pathway: NAD(+) from deamido-NAD(+) (ammonia route)
Step 1 of 1: NAD(+) synthase (EC 6.3.1.5). Genes: nadE (D7M11_33125, A0A3B0AXT9), nadE (D7M11_16495, A0A3B0CGA6)
  deamido-NAD(+) + NH4(+) + ATP = AMP + diphosphate + NAD(+) + H(+) [RHEA:21188]

Pathway: NAD(+) biosynthesis (cofactor biosynthesis) in Paenibacillus ginsengarvi.
